Arginine and proline metabolism in Citreimonas salinaria DSM 26880
Subsystem of EMBL GEMs Citreimonas salinaria DSM 26880, a genome-scale metabolic model of Citreimonas salinaria DSM 26880. It holds 37 reactions and 30 genes.
The model file names no subsystems; reactions are grouped by the subsystem or pathway that their identifiers have in BiGG, VMH, KEGG or MetaCyc, so a group may be only a fragment of its pathway.

reaction | equation | compartment | EC | gene rule | PMID
Acetylornithine deacetylase | N2-Acetyl-L-ornithine + H2O => Acetate + Ornithine | cytosol | 3.5.1.16 | WP_089884719.1 | -
Ornithine carbamoyltransferase | Carbamoyl phosphate + Ornithine <=> L-Citrulline + H+ + Phosphate | cytosol | 2.1.3.3 | WP_089881620.1 | -
Argininosuccinate synthase | L-Aspartate + ATP + L-Citrulline => AMP + N(omega)-(L-Arginino)succinate + H+ + Diphosphate | cytosol | 6.3.4.5 | WP_089878189.1 | -
Argininosuccinate lyase | N(omega)-(L-Arginino)succinate <=> L-Arginine + Fumarate | cytosol | 4.3.2.1 | WP_089877921.1 | -
Arginine decarboxylase | L-Arginine + H+ => Agmatine + CO2 | cytosol | 4.1.1.19 | WP_089883519.1 | -
Agmatinase | Agmatine + H2O => Putrescine + Urea | cytosol | 3.5.3.11 | WP_089880181.1 | -
Putrescine Transaminase | 2-Oxoglutarate + Putrescine => 4-Aminobutanal + L-Glutamate | cytosol | 2.6.1.82 | - | -
Aminobutyraldehyde dehydrogenase | 4-Aminobutanal + H2O + NAD+ => 4-Aminobutanoate + 2 H+ + NADH | cytosol | 1.2.1.3 | WP_089883907.1 or WP_089884293.1 | -
4-aminobutyrate transaminase | 4-Aminobutanoate + 2-Oxoglutarate => L-Glutamate + Succinic semialdehyde | cytosol | 2.6.1.19 | WP_089881616.1 | -
N-acetylglutamate synthase | Acetyl-CoA + L-Glutamate => N-Acetyl-L-glutamate + CoA + H+ | cytosol | 2.3.1.1 | WP_089877426.1 | -
Acetylglutamate kinase | N-Acetyl-L-glutamate + ATP => N-Acetyl-L-glutamyl 5-phosphate + ADP | cytosol | 2.7.2.8 | WP_089883754.1 | -
N-acetyl-g-glutamyl-phosphate reductase | N-Acetyl-L-glutamate 5-semialdehyde + NADP+ + Phosphate <=> N-Acetyl-L-glutamyl 5-phosphate + H+ + NADPH | cytosol | 1.2.1.38 | - | -
Acetylornithine transaminase | N2-Acetyl-L-ornithine + 2-Oxoglutarate <=> N-Acetyl-L-glutamate 5-semialdehyde + L-Glutamate | cytosol | 2.6.1.11 | WP_089881616.1 | -
N-acetylornithine deacetylase | N-Acetyl-L-glutamate 5-semialdehyde + H2O => Acetate + L-Glutamate 5-semialdehyde | cytosol | - | WP_089884719.1 | -
L-glutamate 5-semialdehyde dehydratase (spontaneous) | L-Glutamate 5-semialdehyde => 1-Pyrroline-5-carboxylate + H+ + H2O | cytosol | - | none (spontaneous) | -
1-pyrroline-5-carboxylate dehydrogenase | 1-Pyrroline-5-carboxylate + 2 H2O + NAD+ => L-Glutamate + H+ + NADH | cytosol | 1.5.1.12 | WP_089884410.1 | -
Glutamate 5-kinase | ATP + L-Glutamate => ADP + L-Glutamate 5-phosphate | cytosol | 2.7.2.11 | WP_089882265.1 | -
Glutamate-5-semialdehyde dehydrogenase | L-Glutamate 5-phosphate + H+ + NADPH => L-Glutamate 5-semialdehyde + NADP+ + Phosphate | cytosol | 1.2.1.41 | WP_089882264.1 | -
Pyrroline-5-carboxylate reductase | 1-Pyrroline-5-carboxylate + 2 H+ + NADPH => NADP+ + L-Proline | cytosol | 1.5.1.2 | WP_089880947.1 | -
Proline dehydrogenase | FAD + L-Proline => 1-Pyrroline-5-carboxylate + FADH2 + H+ | cytosol | 1.5.99.8 | WP_089884410.1 | -
Gamma-hydroxybutyrate dehydrogenase (NADH) | H+ + NADH + Succinic semialdehyde <=> Gamma-hydroxybutyrate + NAD+ | cytosol | 1.1.1.61 | WP_089884291.1 | -
Succinate-semialdehyde dehydrogenase (NAD) | H2O + NAD+ + Succinic semialdehyde => 2 H+ + NADH + Succinate | cytosol | 1.2.1.24 | WP_089879306.1 or WP_089879860.1 or WP_089883668.1 or WP_089883907.1 | -
Succinate-semialdehyde dehydrogenase (NADP) | H2O + NADP+ + Succinic semialdehyde => 2 H+ + NADPH + Succinate | cytosol | 1.2.1.79 | WP_089879860.1 or WP_089881612.1 or WP_089883668.1 or WP_089883907.1 | -
L Arginine pyruvate transaminase | L-Arginine + Pyruvate <=> L-Alanine + 2-Oxoarginine | cytosol | 2.6.1.84 | WP_089880130.1 | -
Oxoarginine decarboxylase | H+ + 2-Oxoarginine => CO2 + 4-Guanidinobutanal | cytosol | 4.1.1.75 | - | -
4 Guanidinobutanoate | H2O + NAD+ + 4-Guanidinobutanal => 2 H+ + NADH + 4 Guanidinobutanoate | cytosol | 1.2.1.54 | WP_089878459.1 | -
4-Guanidinobutanoate amidinohydrolase | H2O + 4 Guanidinobutanoate => 4-Aminobutanoate + Urea | cytosol | 3.5.3.7 | - | -
Arginine succinyltransferase | L-Arginine + Succinyl-CoA => CoA + H+ + N2-Succinyl-L-arginine | cytosol | 2.3.1.109 | - | -
Succinylarginine dihydrolase | 2 H+ + 2 H2O + N2-Succinyl-L-arginine => CO2 + 2 Ammonium + N2-Succinyl-L-ornithine | cytosol | 3.5.3.23 | WP_089881616.1 | -
Succinylornithine transaminase | 2-Oxoglutarate + N2-Succinyl-L-ornithine => L-Glutamate + N2-Succinyl-L-glutamate 5-semialdehyde | cytosol | 2.6.1.81 | WP_089881616.1 | -
Succinylglutamic semialdehyde dehydrogenase | H2O + NAD+ + N2-Succinyl-L-glutamate 5-semialdehyde => 2 H+ + NADH + N2-Succinyl-L-glutamate | cytosol | 1.2.1.71 | WP_089882332.1 | -
Succinylglutamate desuccinylase | H2O + N2-Succinyl-L-glutamate => L-Glutamate + Succinate | cytosol | 3.5.1.96 | - | -
Ornithine cyclodeaminase | Ornithine => Ammonium + L-Proline | cytosol | 4.3.1.12 | WP_089883573.1 | -
Ornithine Decarboxylase | H+ + Ornithine => CO2 + Putrescine | cytosol | 4.1.1.17 | WP_089883364.1 | -
Ornithine transaminase | 2-Oxoglutarate + Ornithine => L-Glutamate + L-Glutamate 5-semialdehyde | cytosol | 2.6.1.13 | WP_089881616.1 | -
Aminopeptidase (pro-gly) | H2O + L-Prolinylglycine => Glycine + L-Proline | cytosol | - | WP_089878539.1 or WP_089878987.1 or WP_089880152.1 | -
Carbamoyl-phosphate synthase (glutamine-hydrolysing) | 2 ATP + L-Glutamine + H2O + Bicarbonate => 2 ADP + Carbamoyl phosphate + L-Glutamate + 2 H+ + Phosphate | cytosol | 6.3.5.5 | WP_089878599.1 or WP_089883483.1 or (WP_089878599.1 and WP_089883483.1) | -